# Atrazine degradation - Streptomyces nigra
KEGG pathway snz00791
Organism: Streptomyces nigra (Prokaryotes > Bacteria > Actinomycetota > Streptomyces)
Projected from a reference pathway through KEGG orthologs, so not all of it need apply to this organism.
Only part of this genome's gene assignments is listed here.
Class: Metabolism > Xenobiotics biodegradation and metabolism

Reactions:
  Urea => CO2. Urea + H2O <=> CO2 + 2 Ammonia (R00131, EC 3.5.1.5). Catalysed by urease subunit alpha: DC008_04355, DC008_24795; urease subunit beta: DC008_04360; urease subunit gamma: DC008_04365; urease subunit gamma/beta: ureA (DC008_24790).
  Urea => HCO3-. Urea + 2 H2O <=> HCO3- + 2 Ammonia (R13420, EC 3.5.1.5). Catalysed by urease subunit alpha: DC008_04355, DC008_24795; urease subunit beta: DC008_04360; urease subunit gamma: DC008_04365; urease subunit gamma/beta: ureA.
